Glycerophospholipid metabolism in Bacillus bataviensis LMG 21833
Subsystem of EMBL GEMs Bacillus bataviensis LMG 21833, a genome-scale metabolic model of Bacillus bataviensis LMG 21833. It holds 96 reactions and 13 genes.
The model file names no subsystems; reactions are grouped by the subsystem or pathway that their identifiers have in BiGG, VMH, KEGG or MetaCyc, so a group may be only a fragment of its pathway.

1. Acyl-(acyl carrier protein):phosphate acyltransferase (C12:0) (ACPPAT120)
   Dodecanoyl-ACP (n-C12:0ACP) + H+ + Phosphate -> Acyl carrier protein + Dodecanoly-phosphate (n-C12:0)  (cytosol)
   Genes: WP_007087780.1

2. Acyl-phosphate:glycerol-3-phosphate acyltransferase (C12:0) (APG3PAT120)
   Dodecanoly-phosphate (n-C12:0) + Glycerol 3-phosphate -> 1-dodecanoyl-sn-glycerol 3-phosphate + H+ + Phosphate  (cytosol)
   Genes: WP_007087029.1

3. 1-tetradecanoyl-sn-glycerol 3-phosphate O-acyltransferase (n-C12:0) (AGPAT120), EC 2.3.1.51
   1-dodecanoyl-sn-glycerol 3-phosphate + Dodecanoyl-ACP (n-C12:0ACP) -> Acyl carrier protein + 1,2-didodecanoyl-sn-glycerol 3-phosphate  (cytosol)

4. CDP-diacylglycerol synthetase (n-C12:0) (DASYN120), EC 2.7.7.41
   CTP + H+ + 1,2-didodecanoyl-sn-glycerol 3-phosphate -> CDP-1,2-didodecanoylglycerol + Diphosphate  (cytosol)
   Genes: WP_007087396.1

5. Phosphatidylserine syntase (n-C12:0) (PSSA120), EC 2.7.8.8
   CDP-1,2-didodecanoylglycerol + L-Serine -> CMP + H+ + Phosphatidylserine (didodecanoyl, n-C12:0)  (cytosol)
   Genes: WP_007086818.1

6. Phosphatidylserine decarboxylase (n-C12:0) (PSD120), EC 4.1.1.65
   H+ + Phosphatidylserine (didodecanoyl, n-C12:0) -> CO2 + Phosphatidylethanolamine (didodecanoyl, n-C12:0)  (cytosol)

7. Phosphatidate phosphatase (n-C12:0) (PAPA120)
   H2O + 1,2-didodecanoyl-sn-glycerol 3-phosphate -> 1,2-Diacyl-sn-glycerol (didodecanoyl, n-C12:0) + Phosphate  (cytosol)

8. Diacylglycerol kinase (n-C12:0) (DAGK120)
   1,2-Diacyl-sn-glycerol (didodecanoyl, n-C12:0) + ATP -> ADP + H+ + 1,2-didodecanoyl-sn-glycerol 3-phosphate  (cytosol)
   Genes: WP_007086551.1

9. Acyl-(acyl carrier protein):phosphate acyltransferase (C14:0) (ACPPAT140)
   H+ + Myristoyl-ACP (n-C14:0ACP) + Phosphate -> Acyl carrier protein + Tetradecanoyl-phosphate (n-C14:0)  (cytosol)
   Genes: WP_007087780.1

10. Acyl-phosphate:glycerol-3-phosphate acyltransferase (C14:0) (APG3PAT140)
   Glycerol 3-phosphate + Tetradecanoyl-phosphate (n-C14:0) -> 1-tetradecanoyl-sn-glycerol 3-phosphate + H+ + Phosphate  (cytosol)
   Genes: WP_007087029.1

11. 1-tetradecanoyl-sn-glycerol 3-phosphate O-acyltransferase (n-C14:0) (AGPAT140), EC 2.3.1.51
   1-tetradecanoyl-sn-glycerol 3-phosphate + Myristoyl-ACP (n-C14:0ACP) -> Acyl carrier protein + 1,2-ditetradecanoyl-sn-glycerol 3-phosphate  (cytosol)

12. CDP-diacylglycerol synthetase (n-C14:0) (DASYN140), EC 2.7.7.41
   CTP + H+ + 1,2-ditetradecanoyl-sn-glycerol 3-phosphate -> CDP-1,2-ditetradecanoylglycerol + Diphosphate  (cytosol)
   Genes: WP_007087396.1

13. Phosphatidylglycerol synthase (n-C14:0) (PGSA140)
   CDP-1,2-ditetradecanoylglycerol + Glycerol 3-phosphate -> CMP + H+ + Phosphatidylglycerophosphate (ditetradecanoyl, n-C14:0)  (cytosol)

14. Phosphatidylglycerol phosphate phosphatase (n-C14:0) (PGPP140)
   H2O + Phosphatidylglycerophosphate (ditetradecanoyl, n-C14:0) -> Phosphatidylglycerol (ditetradecanoyl, n-C14:0) + Phosphate  (cytosol)

15. Phosphatidylserine syntase (n-C14:0) (PSSA140)
   CDP-1,2-ditetradecanoylglycerol + L-Serine -> CMP + H+ + Phosphatidylserine (ditetradecanoyl, n-C14:0)  (cytosol)
   Genes: WP_007086818.1

16. Phosphatidylserine decarboxylase (n-C14:0) (PSD140)
   H+ + Phosphatidylserine (ditetradecanoyl, n-C14:0) -> CO2 + Phosphatidylethanolamine (ditetradecanoyl, n-C14:0)  (cytosol)

17. Acyl-(acyl carrier protein):phosphate acyltransferase (C14:1) (ACPPAT141)
   H+ + Phosphate + Cis-tetradec-7-enoyl-[acyl-carrier protein] (n-C14:1) -> Acyl carrier protein + Tetradecanoyl-phosphate (n-C14:1)  (cytosol)
   Genes: WP_007087780.1

18. Acyl-phosphate:glycerol-3-phosphate acyltransferase (C14:1) (APG3PAT141)
   Glycerol 3-phosphate + Tetradecanoyl-phosphate (n-C14:1) -> 1-tetradec-7-enoyl-sn-glycerol 3-phosphate + H+ + Phosphate  (cytosol)
   Genes: WP_007087029.1

19. 1-tetradec-7-enoyl-sn-glycerol 3-phosphate O-acyltransferase (n-C14:1) (AGPAT141), EC 2.3.1.51
   1-tetradec-7-enoyl-sn-glycerol 3-phosphate + Cis-tetradec-7-enoyl-[acyl-carrier protein] (n-C14:1) -> Acyl carrier protein + 1,2-ditetradec-7-enoyl-sn-glycerol 3-phosphate  (cytosol)

20. Phosphatidate phosphatase (n-C14:1) (PAPA141)
   H2O + 1,2-ditetradec-7-enoyl-sn-glycerol 3-phosphate -> 1,2-Diacyl-sn-glycerol (ditetradec-7-enoyl, n-C14:1) + Phosphate  (cytosol)

21. Diacylglycerol kinase (n-C14:1) (DAGK141)
   1,2-Diacyl-sn-glycerol (ditetradec-7-enoyl, n-C14:1) + ATP -> ADP + H+ + 1,2-ditetradec-7-enoyl-sn-glycerol 3-phosphate  (cytosol)
   Genes: WP_007086551.1

22. Acyl-(acyl carrier protein):phosphate acyltransferase (C16:0) (ACPPAT160)
   H+ + Palmitoyl-ACP (n-C16:0ACP) + Phosphate -> Acyl carrier protein + Hexadecanoyl-phosphate (n-C16:0)  (cytosol)
   Genes: WP_007087780.1

23. Acyl-phosphate:glycerol-3-phosphate acyltransferase (C16:0) (APG3PAT160)
   Glycerol 3-phosphate + Hexadecanoyl-phosphate (n-C16:0) -> 1-hexadecanoyl-sn-glycerol 3-phosphate + H+ + Phosphate  (cytosol)
   Genes: WP_007087029.1

24. 1-hexadecanoyl-sn-glycerol 3-phosphate O-acyltransferase (n-C16:0) (AGPAT160), EC 2.3.1.51
   1-hexadecanoyl-sn-glycerol 3-phosphate + Palmitoyl-ACP (n-C16:0ACP) -> Acyl carrier protein + 1,2-dihexadecanoyl-sn-glycerol 3-phosphate  (cytosol)
   Genes: WP_007084888.1

25. CDP-diacylglycerol synthetase (n-C16:0) (DASYN160), EC 2.7.7.41
   CTP + H+ + 1,2-dihexadecanoyl-sn-glycerol 3-phosphate -> CDP-1,2-dihexadecanoylglycerol + Diphosphate  (cytosol)
   Genes: WP_007087396.1

26. Phosphatidylserine syntase (n-C16:0) (PSSA160), EC 2.7.8.8
   CDP-1,2-dihexadecanoylglycerol + L-Serine -> CMP + H+ + Phosphatidylserine (dihexadecanoyl, n-C16:0)  (cytosol)
   Genes: WP_007086818.1

27. Phosphatidylserine decarboxylase (n-C16:0) (PSD160), EC 4.1.1.65
   H+ + Phosphatidylserine (dihexadecanoyl, n-C16:0) -> CO2 + Phosphatidylethanolamine (dihexadecanoyl, n-C16:0)  (cytosol)

28. Acyl-(acyl carrier protein):phosphate acyltransferase (C16:1) (ACPPAT161)
   H+ + Cis-hexadec-9-enoyl-[acyl-carrier protein] (n-C16:1) + Phosphate -> Acyl carrier protein + Hexadecanoyl-phosphate (n-C16:1)  (cytosol)
   Genes: WP_007087780.1

29. Acyl-phosphate:glycerol-3-phosphate acyltransferase (C16:1) (APG3PAT161)
   Glycerol 3-phosphate + Hexadecanoyl-phosphate (n-C16:1) -> 1-hexadec-9-enoyl-sn-glycerol 3-phosphate + H+ + Phosphate  (cytosol)
   Genes: WP_007087029.1

30. 1-hexadec-7-enoyl-sn-glycerol 3-phosphate O-acyltransferase (n-C16:1) (AGPAT161), EC 2.3.1.51
   1-hexadec-9-enoyl-sn-glycerol 3-phosphate + Cis-hexadec-9-enoyl-[acyl-carrier protein] (n-C16:1) -> Acyl carrier protein + 1,2-dihexadec-9-enoyl-sn-glycerol 3-phosphate  (cytosol)
   Genes: WP_007084888.1

31. CDP-diacylglycerol synthetase (n-C16:1) (DASYN161), EC 2.7.7.41
   CTP + H+ + 1,2-dihexadec-9-enoyl-sn-glycerol 3-phosphate -> CDP-1,2-dihexadec-9-enoylglycerol + Diphosphate  (cytosol)
   Genes: WP_007087396.1

32. Phosphatidylglycerol synthase (n-C16:1) (PGSA161), EC 2.7.8.5
   CDP-1,2-dihexadec-9-enoylglycerol + Glycerol 3-phosphate -> CMP + H+ + Phosphatidylglycerophosphate (dihexadec-9-enoyl, n-C16:1)  (cytosol)

33. Phosphatidylglycerol phosphate phosphatase (n-C16:1) (PGPP161), EC 3.1.3.27
   H2O + Phosphatidylglycerophosphate (dihexadec-9-enoyl, n-C16:1) -> Phosphatidylglycerol (dihexadec-9-enoyl, n-C16:1) + Phosphate  (cytosol)

34. Phosphatidylserine syntase (n-C16:1) (PSSA161), EC 2.7.8.8
   CDP-1,2-dihexadec-9-enoylglycerol + L-Serine -> CMP + H+ + Phosphatidylserine (dihexadec-9-enoyl, n-C16:1)  (cytosol)
   Genes: WP_007086818.1

35. Phosphatidylserine decarboxylase (n-C16:1) (PSD161), EC 4.1.1.65
   H+ + Phosphatidylserine (dihexadec-9-enoyl, n-C16:1) -> CO2 + Phosphatidylethanolamine (dihexadec-9enoyl, n-C16:1)  (cytosol)

36. Acyl-(acyl carrier protein):phosphate acyltransferase (C18:0) (ACPPAT180)
   H+ + Octadecanoyl-ACP (n-C18:0ACP) + Phosphate -> Acyl carrier protein + Octadecanoyl-phosphate (n-C18:0)  (cytosol)
   Genes: WP_007087780.1

37. Acyl-phosphate:glycerol-3-phosphate acyltransferase (C18:0) (APG3PAT180)
   Glycerol 3-phosphate + Octadecanoyl-phosphate (n-C18:0) -> 1-octadecanoyl-sn-glycerol 3-phosphate + H+ + Phosphate  (cytosol)
   Genes: WP_007087029.1

38. 1-octadecanoyl-sn-glycerol 3-phosphate O-acyltransferase (n-C18:0) (AGPAT180), EC 2.3.1.51
   1-octadecanoyl-sn-glycerol 3-phosphate + Octadecanoyl-ACP (n-C18:0ACP) -> Acyl carrier protein + 1,2-dioctadecanoyl-sn-glycerol 3-phosphate  (cytosol)
   Genes: WP_007084888.1

39. CDP-diacylglycerol synthetase (n-C18:0) (DASYN180), EC 2.7.7.41
   CTP + H+ + 1,2-dioctadecanoyl-sn-glycerol 3-phosphate -> CDP-1,2-dioctadecanoylglycerol + Diphosphate  (cytosol)
   Genes: WP_007087396.1

40. Phosphatidylserine syntase (n-C18:0) (PSSA180), EC 2.7.8.8
   CDP-1,2-dioctadecanoylglycerol + L-Serine -> CMP + H+ + Phosphatidylserine (dioctadecanoyl, n-C18:0)  (cytosol)
   Genes: WP_007086818.1

41. Phosphatidylserine decarboxylase (n-C18:0) (PSD180), EC 4.1.1.65
   H+ + Phosphatidylserine (dioctadecanoyl, n-C18:0) -> CO2 + Phosphatidylethanolamine (dioctadecanoyl, n-C18:0)  (cytosol)

42. Phosphatidate phosphatase (n-C18:0) (PAPA180)
   H2O + 1,2-dioctadecanoyl-sn-glycerol 3-phosphate -> 1,2-Diacyl-sn-glycerol (dioctadecanoyl, n-C18:0) + Phosphate  (cytosol)

43. Diacylglycerol kinase (n-C18:0) (DAGK180)
   1,2-Diacyl-sn-glycerol (dioctadecanoyl, n-C18:0) + ATP -> ADP + H+ + 1,2-dioctadecanoyl-sn-glycerol 3-phosphate  (cytosol)
   Genes: WP_007086551.1

44. Acyl-(acyl carrier protein):phosphate acyltransferase (C18:1) (ACPPAT181)
   H+ + Cis-octadec-11-enoyl-[acyl-carrier protein] (n-C18:1) + Phosphate -> Acyl carrier protein + Octadecanoyl-phosphate (n-C18:1)  (cytosol)
   Genes: WP_007087780.1

45. Acyl-phosphate:glycerol-3-phosphate acyltransferase (C18:1) (APG3PAT181)
   Glycerol 3-phosphate + Octadecanoyl-phosphate (n-C18:1) -> 1-octadec-11-enoyl-sn-glycerol 3-phosphate + H+ + Phosphate  (cytosol)
   Genes: WP_007087029.1

46. 1-octadec-7-enoyl-sn-glycerol 3-phosphate O-acyltransferase (n-C18:1) (AGPAT181), EC 2.3.1.51
   1-octadec-11-enoyl-sn-glycerol 3-phosphate + Cis-octadec-11-enoyl-[acyl-carrier protein] (n-C18:1) -> Acyl carrier protein + 1,2-dioctadec-11-enoyl-sn-glycerol 3-phosphate  (cytosol)
   Genes: WP_007084888.1

47. CDP-diacylglycerol synthetase (n-C18:1) (DASYN181), EC 2.7.7.41
   CTP + H+ + 1,2-dioctadec-11-enoyl-sn-glycerol 3-phosphate -> CDP-1,2-dioctadec-11-enoylglycerol + Diphosphate  (cytosol)
   Genes: WP_007087396.1

48. Phosphatidylserine syntase (n-C18:1) (PSSA181), EC 2.7.8.8
   CDP-1,2-dioctadec-11-enoylglycerol + L-Serine -> CMP + H+ + Phosphatidylserine (dioctadec-11-enoyl, n-C18:1)  (cytosol)
   Genes: WP_007086818.1

49. Phosphatidylserine decarboxylase (n-C18:1) (PSD181), EC 4.1.1.65
   H+ + Phosphatidylserine (dioctadec-11-enoyl, n-C18:1) -> CO2 + Phosphatidylethanolamine (dioctadec-11-enoyl, n-C18:1)  (cytosol)

50. Aldose reductase (acetol) (ALR4x)
   Acetol + H+ + NADH -> (R)-Propane-1,2-diol + NAD+  (cytosol)
   Genes: WP_007084045.1

51. Diacylglycerol kinase (n-C14:0) (DAGK140)
   1,2-Diacyl-sn-glycerol (ditetradecanoyl, n-C14:0) + ATP -> ADP + H+ + 1,2-ditetradecanoyl-sn-glycerol 3-phosphate  (cytosol)
   Genes: WP_007086551.1

52. Diacylglycerol kinase (n-C16:0) (DAGK160), EC 2.7.1.107
   1,2-Diacyl-sn-glycerol (dihexadecanoyl, n-C16:0) + ATP -> ADP + H+ + 1,2-dihexadecanoyl-sn-glycerol 3-phosphate  (cytosol)
   Genes: WP_007086551.1

53. Diacylglycerol kinase (n-C16:1) (DAGK161)
   1,2-Diacyl-sn-glycerol (dihexadec-9-enoyl, n-C16:1) + ATP -> ADP + H+ + 1,2-dihexadec-9-enoyl-sn-glycerol 3-phosphate  (cytosol)
   Genes: WP_007086551.1

54. Diacylglycerol kinase (n-C18:1) (DAGK181)
   1,2-Diacyl-sn-glycerol (dioctadec-11-enoyl, n-C18:1) + ATP -> ADP + H+ + 1,2-dioctadec-11-enoyl-sn-glycerol 3-phosphate  (cytosol)
   Genes: WP_007086551.1

55. Lysophospholipase L2 (2-acylglycerophosphotidate, n-C14:1) (LPLIPAL2A141), EC 3.1.1.5
   2-tetradec-7-enoyl-sn-glycerol 3-phosphate + H2O -> Glycerol 3-phosphate + 2 H+ + Tetradecenoate (n-C14:1)  (cytosol)

56. Glycerol-3-phosphate acyltransferase (C12:0) (G3PAT120), EC 2.3.1.15
   Dodecanoyl-ACP (n-C12:0ACP) + Glycerol 3-phosphate -> 1-dodecanoyl-sn-glycerol 3-phosphate + Acyl carrier protein  (cytosol)
   Genes: WP_007087780.1

57. Glycerol-3-phosphate acyltransferase (C14:0) (G3PAT140), EC 2.3.1.15
   Glycerol 3-phosphate + Myristoyl-ACP (n-C14:0ACP) -> 1-tetradecanoyl-sn-glycerol 3-phosphate + Acyl carrier protein  (cytosol)
   Genes: WP_007087780.1

58. Glycerol-3-phosphate acyltransferase (C16:0) (G3PAT160), EC 2.3.1.15
   Glycerol 3-phosphate + Palmitoyl-ACP (n-C16:0ACP) -> 1-hexadecanoyl-sn-glycerol 3-phosphate + Acyl carrier protein  (cytosol)
   Genes: WP_007083208.1 or WP_007087780.1

59. Glycerol-3-phosphate acyltransferase (C16:1) (G3PAT161), EC 2.3.1.15
   Glycerol 3-phosphate + Cis-hexadec-9-enoyl-[acyl-carrier protein] (n-C16:1) -> 1-hexadec-9-enoyl-sn-glycerol 3-phosphate + Acyl carrier protein  (cytosol)
   Genes: WP_007083208.1 or WP_007087780.1

60. Glycerol-3-phosphate acyltransferase (C18:0) (G3PAT180), EC 2.3.1.15
   Glycerol 3-phosphate + Octadecanoyl-ACP (n-C18:0ACP) -> 1-octadecanoyl-sn-glycerol 3-phosphate + Acyl carrier protein  (cytosol)
   Genes: WP_007083208.1 or WP_007087780.1

61. Glycerol-3-phosphate acyltransferase (C18:1) (G3PAT181), EC 2.3.1.15
   Glycerol 3-phosphate + Cis-octadec-11-enoyl-[acyl-carrier protein] (n-C18:1) -> 1-octadec-11-enoyl-sn-glycerol 3-phosphate + Acyl carrier protein  (cytosol)
   Genes: WP_007083208.1 or WP_007087780.1

62. Glycerol-3-phosphate dehydrogenase (NAD) (G3PD1), EC 1.1.1.94
   Glycerol 3-phosphate + NAD+ <-> Dihydroxyacetone phosphate + H+ + NADH  (cytosol)
   Genes: WP_040345813.1

63. Glycerol 3 phosphate dehydrogenase  menaquinone 7 (G3PD4)
   Glycerol 3-phosphate + Menaquinone 7 -> Dihydroxyacetone phosphate + Menaquinol 7  (cytosol)
   Genes: WP_007086962.1

64. 2-acyl-glycerophospho-ethanolamine acyltransferase (n-C14:1) (2AGPEAT141)
   2-Acyl-sn-glycero-3-phosphoethanolamine (n-C14:1) + ATP + Tetradecenoate (n-C14:1) -> AMP + Phosphatidylethanolamine (ditetradec-7-enoyl, n-C14:1) + Diphosphate  (cytosol)

65. Lysophospholipase L2 (2-acylglycerophosphoethanolamine, n-C14:0) (LPLIPAL2E140)
   2-Acyl-sn-glycero-3-phosphoethanolamine (n-C14:0) + H2O -> Sn-Glycero-3-phosphoethanolamine + H+ + Tetradecanoate (n-C14:0)  (cytosol)

66. Glycerophosphodiester phosphodiesterase (Glycerophosphoethanolamine) (GPDDA2), EC 3.1.4.46
   Sn-Glycero-3-phosphoethanolamine + H2O -> Ethanolamine + Glycerol 3-phosphate + H+  (cytosol)
   Genes: WP_007083347.1 or WP_007087724.1

67. Lysophospholipase L2 (2-acylglycerophosphoethanolamine, n-C16:0) (LPLIPAL2E160), EC 3.1.1.5
   2-Acyl-sn-glycero-3-phosphoethanolamine (n-C16:0) + H2O -> Sn-Glycero-3-phosphoethanolamine + H+ + Hexadecanoate (n-C16:0)  (cytosol)
   Genes: WP_007084159.1

68. 2-acyl-glycerophospho-glycerol acyltransferase (n-C16:0) (2AGPGAT160)
   2-Acyl-sn-glycero-3-phosphoglycerol (n-C16:0) + ATP + Hexadecanoate (n-C16:0) -> AMP + Phosphatidylglycerol (dihexadecanoyl, n-C16:0) + Diphosphate  (cytosol)

69. Lysophospholipase L2 (2-acylglycerophosphoethanolamine, n-C16:1) (LPLIPAL2E161)
   2-Acyl-sn-glycero-3-phosphoethanolamine (n-C16:1) + H2O -> Sn-Glycero-3-phosphoethanolamine + H+ + Hexadecenoate (n-C16:1)  (cytosol)

70. Lysophospholipase L2 (2-acylglycerophosphoethanolamine, n-C18:0) (LPLIPAL2E180), EC 3.1.1.5
   2-Acyl-sn-glycero-3-phosphoethanolamine (n-C18:0) + H2O -> Sn-Glycero-3-phosphoethanolamine + H+ + Octadecanoate (n-C18:0)  (cytosol)
   Genes: WP_007084159.1

71. 2-acyl-glycerophospho-glycerol acyltransferase (n-C18:0) (2AGPGAT180)
   2-Acyl-sn-glycero-3-phosphoglycerol (n-C18:0) + ATP + Octadecanoate (n-C18:0) -> AMP + Phosphatidylglycerol (dioctadecanoyl, n-C18:0) + Diphosphate  (cytosol)

72. Lysophospholipase L2 (2-acylglycerophosphoethanolamine, n-C18:1) (LPLIPAL2E181)
   2-Acyl-sn-glycero-3-phosphoethanolamine (n-C18:1) + H2O -> Sn-Glycero-3-phosphoethanolamine + H+ + Octadecenoate (n-C18:1)  (cytosol)

73. Lysophospholipase L2 (2-acylglycerophosphoglycerol, n-C14:0) (LPLIPAL2G140)
   2-Acyl-sn-glycero-3-phosphoglycerol (n-C14:0) + H2O -> Glycerophosphoglycerol + H+ + Tetradecanoate (n-C14:0)  (cytosol)

74. Glycerophosphodiester phosphodiesterase (Glycerophosphoglycerol) (GPDDA4), EC 3.1.4.46
   Glycerophosphoglycerol + H2O -> Glycerol + Glycerol 3-phosphate + H+  (cytosol)
   Genes: WP_007083347.1 or WP_007087724.1

75. Lysophospholipase L2 (2-acylglycerophosphoglycerol, n-C16:1) (LPLIPAL2G161)
   2-Acyl-sn-glycero-3-phosphoglycerol (n-C16:1) + H2O -> Glycerophosphoglycerol + H+ + Hexadecenoate (n-C16:1)  (cytosol)

76. Phosphatidate phosphatase (periplasmic, n-C14:0) (PAPA140pp)
   H2O + 1,2-ditetradecanoyl-sn-glycerol 3-phosphate -> 1,2-Diacyl-sn-glycerol (ditetradecanoyl, n-C14:0) + Phosphate  (periplasm)

77. Phosphatidate phosphatase (periplasmic, n-C16:0) (PAPA160pp), EC 3.1.3.4
   H2O + 1,2-dihexadecanoyl-sn-glycerol 3-phosphate -> 1,2-Diacyl-sn-glycerol (dihexadecanoyl, n-C16:0) + Phosphate  (periplasm)

78. Phosphatidate phosphatase (periplasmic, n-C16:1) (PAPA161pp)
   H2O + 1,2-dihexadec-9-enoyl-sn-glycerol 3-phosphate -> 1,2-Diacyl-sn-glycerol (dihexadec-9-enoyl, n-C16:1) + Phosphate  (periplasm)

79. Phosphatidate phosphatase (periplasmic, n-C18:1) (PAPA181pp)
   H2O + 1,2-dioctadec-11-enoyl-sn-glycerol 3-phosphate -> 1,2-Diacyl-sn-glycerol (dioctadec-11-enoyl, n-C18:1) + Phosphate  (periplasm)

80. Phospholipase A1 (phosphatidate, n-C14:1) (periplasm) (PLIPA1A141pp), EC 3.1.1.32
   H2O + 1,2-ditetradec-7-enoyl-sn-glycerol 3-phosphate -> 2-tetradec-7-enoyl-sn-glycerol 3-phosphate + Tetradecenoate (n-C14:1)  (periplasm)

81. Phospholipase A1 (phosphatidylethanolamine, n-C14:0) (periplasm) (PLIPA1E140pp)
   H2O + Phosphatidylethanolamine (ditetradecanoyl, n-C14:0) -> 2-Acyl-sn-glycero-3-phosphoethanolamine (n-C14:0) + H+ + Tetradecanoate (n-C14:0)  (periplasm)

82. Phospholipase A1 (phosphatidylethanolamine, n-C14:1) (periplasm) (PLIPA1E141pp)
   H2O + Phosphatidylethanolamine (ditetradec-7-enoyl, n-C14:1) -> 2-Acyl-sn-glycero-3-phosphoethanolamine (n-C14:1) + H+ + Tetradecenoate (n-C14:1)  (periplasm)

83. Phospholipase A1 (phosphatidylethanolamine, n-C16:0) (periplasm) (PLIPA1E160pp), EC 3.1.1.32
   H2O + Phosphatidylethanolamine (dihexadecanoyl, n-C16:0) -> 2-Acyl-sn-glycero-3-phosphoethanolamine (n-C16:0) + H+ + Hexadecanoate (n-C16:0)  (periplasm)

84. Phospholipase A1 (phosphatidylethanolamine, n-C16:1) (periplasm) (PLIPA1E161pp)
   H2O + Phosphatidylethanolamine (dihexadec-9enoyl, n-C16:1) -> 2-Acyl-sn-glycero-3-phosphoethanolamine (n-C16:1) + H+ + Hexadecenoate (n-C16:1)  (periplasm)

85. Phospholipase A1 (phosphatidylethanolamine, n-C18:0) (periplasm) (PLIPA1E180pp), EC 3.1.1.32
   H2O + Phosphatidylethanolamine (dioctadecanoyl, n-C18:0) -> 2-Acyl-sn-glycero-3-phosphoethanolamine (n-C18:0) + H+ + Octadecanoate (n-C18:0)  (periplasm)

86. Phospholipase A1 (phosphatidylethanolamine, n-C18:1) (periplasm) (PLIPA1E181pp)
   H2O + Phosphatidylethanolamine (dioctadec-11-enoyl, n-C18:1) -> 2-Acyl-sn-glycero-3-phosphoethanolamine (n-C18:1) + H+ + Octadecenoate (n-C18:1)  (periplasm)

87. Phospholipase A1 (phosphatidylglycerol, n-C14:0) (periplasm) (PLIPA1G140pp)
   H2O + Phosphatidylglycerol (ditetradecanoyl, n-C14:0) -> 2-Acyl-sn-glycero-3-phosphoglycerol (n-C14:0) + H+ + Tetradecanoate (n-C14:0)  (periplasm)

88. Phospholipase A1 (phosphatidylglycerol, n-C16:0) (periplasm) (PLIPA1G160pp)
   H2O + Phosphatidylglycerol (dihexadecanoyl, n-C16:0) -> 2-Acyl-sn-glycero-3-phosphoglycerol (n-C16:0) + H+ + Hexadecanoate (n-C16:0)  (periplasm)

89. Phospholipase A1 (phosphatidylglycerol, n-C16:1) (periplasm) (PLIPA1G161pp)
   H2O + Phosphatidylglycerol (dihexadec-9-enoyl, n-C16:1) -> 2-Acyl-sn-glycero-3-phosphoglycerol (n-C16:1) + H+ + Hexadecenoate (n-C16:1)  (periplasm)

90. Phospholipase A1 (phosphatidylglycerol, n-C18:0) (periplasm) (PLIPA1G180pp)
   H2O + Phosphatidylglycerol (dioctadecanoyl, n-C18:0) -> 2-Acyl-sn-glycero-3-phosphoglycerol (n-C18:0) + H+ + Octadecanoate (n-C18:0)  (periplasm)

91. Phospholipase A2 (phosphatidate, n-C12:0) (periplasm) (PLIPA2A120pp), EC 3.1.1.4
   H2O + 1,2-didodecanoyl-sn-glycerol 3-phosphate -> 1-dodecanoyl-sn-glycerol 3-phosphate + Dodecanoate (n-C12:0) + H+  (periplasm)

92. Lysophospholipase L1 (2-acylglycerophosphotidate, n-C12:0) (periplasm) (LPLIPAL1A120pp), EC 3.1.1.5
   1-dodecanoyl-sn-glycerol 3-phosphate + H2O -> Dodecanoate (n-C12:0) + Glycerol 3-phosphate + H+  (periplasm)

93. Phospholipase A2 (phosphatidate, n-C18:0) (periplasm) (PLIPA2A180pp), EC 3.1.1.4
   H2O + 1,2-dioctadecanoyl-sn-glycerol 3-phosphate -> 1-octadecanoyl-sn-glycerol 3-phosphate + H+ + Octadecanoate (n-C18:0)  (periplasm)

94. Lysophospholipase L1 (2-acylglycerophosphotidate, n-C18:0) (periplasm) (LPLIPAL1A180pp), EC 3.1.1.5
   1-octadecanoyl-sn-glycerol 3-phosphate + H2O -> Glycerol 3-phosphate + H+ + Octadecanoate (n-C18:0)  (periplasm)

95. Phospholipase A2 (phosphatidylethanolamine, n-C12:0) (periplasm) (PLIPA2E120pp)
   H2O + Phosphatidylethanolamine (didodecanoyl, n-C12:0) -> 1-Acyl-sn-glycero-3-phosphoethanolamine (n-C12:0) + Dodecanoate (n-C12:0) + H+  (periplasm)

96. Lysophospholipase L1 (2-acylglycerophosphoethanolamine, n-C12:0) (periplasm) (LPLIPAL1E120pp)
   1-Acyl-sn-glycero-3-phosphoethanolamine (n-C12:0) + H2O -> Dodecanoate (n-C12:0) + Sn-Glycero-3-phosphoethanolamine + H+  (periplasm)